Path2Models BMID000000140618: alpha-Linolenic acid metabolism
Organism: Drosophila ananassae
5 reactions and 12 genes.
The model assigns no subsystems; reactions are grouped by the KEGG pathway of their KEGG reaction, so a group may be only a fragment of its pathway. Arrows are two-way because the pipeline did not curate directions.

- FADH2 + OPC4-trans-2-enoyl-CoA ⇌ OPC4-CoA + FAD in the intracellular. R07896 (EC 1.3.3.6), encoded by ACOX1 or LOC6495660 or Acox57D-d or LOC6498010 or Acox3 or LOC6504091. KEGG R07896.
- FADH2 + OPC6-trans-2-enoyl-CoA ⇌ OPC6-CoA + FAD in the intracellular. R07892 (EC 1.3.3.6), encoded by ACOX1 or LOC6495660 or Acox57D-d or LOC6498010 or Acox3 or LOC6504091. KEGG R07892.
- FADH2 + OPC8-trans-2-enoyl-CoA ⇌ OPC8-CoA + FAD in the intracellular. R07888 (EC 1.3.3.6), encoded by ACOX1 or LOC6495660 or Acox57D-d or LOC6498010 or Acox3 or LOC6504091. KEGG R07888.
- alpha-linolenate + 1-acylglycerophosphocholine ⇌ a 1,2-diacyl-sn-glycero-3-phosphocholine + H2O in the intracellular. R07859 (EC 3.1.1.4), encoded by sPLA2 or LOC6499402 or LOC6503543 or GIIIspla2 or GXIVsPLA2 or iPLA2-VIA. KEGG R07859.
- 2-acylglycerophosphocholine + alpha-linolenate ⇌ a 1,2-diacyl-sn-glycero-3-phosphocholine + H2O in the intracellular. R07860 (EC 3.1.1.32), encoded by sPLA2 or LOC6499402 or LOC6503543 or GIIIspla2 or GXIVsPLA2 or iPLA2-VIA. KEGG R07860.

Genes: ACOX1, LOC6495660, Acox57D-d, LOC6498010, Acox3, LOC6504091, sPLA2, LOC6499402, LOC6503543, GIIIspla2, GXIVsPLA2, iPLA2-VIA